# Biosynthesis of unsaturated fatty acids - Malassezia globosa
KEGG pathway mgl01040
Organism: Malassezia globosa (Eukaryotes > Fungi > Basidiomycetes > Malasseziomycetes)
The steps and any description are KEGG's general ones. This genome's genes are matched to them by orthology.
Class: Metabolism > Lipid metabolism

beta-Oxidation, peroxisome, VLCFA (module M00861, partly present)
1. (6Z,9Z,12Z,15Z,18Z,21Z)-Tetracosahexaenoyl-CoA => (2E,6Z,9Z,12Z,15Z,18Z,21Z)-Tetracosaheptaenoyl-CoA. (6Z,9Z,12Z,15Z,18Z,21Z)-Tetracosahexaenoyl-CoA + Oxygen <=> (2E,6Z,9Z,12Z,15Z,18Z,21Z)-Tetracosaheptaenoyl-CoA + Hydrogen peroxide (R07934, EC 1.3.3.6). Catalysed by acyl-CoA oxidase: MGL_4209.
2. (2E,6Z,9Z,12Z,15Z,18Z,21Z)-Tetracosaheptaenoyl-CoA => (3R,6Z,9Z,12Z,15Z,18Z,21Z)-3-Hydroxytetracosahexaenoyl-CoA. Reaction R07935. No gene is listed for this step.
3. (3R,6Z,9Z,12Z,15Z,18Z,21Z)-3-Hydroxytetracosahexaenoyl-CoA => (6Z,9Z,12Z,15Z,18Z,21Z)-3-Oxotetracosahexaenoyl-CoA. Reaction R07936. No gene is listed for this step.
4. (6Z,9Z,12Z,15Z,18Z,21Z)-3-Oxotetracosahexaenoyl-CoA => (4Z,7Z,10Z,13Z,16Z,19Z)-Docosahexaenoyl-CoA. (4Z,7Z,10Z,13Z,16Z,19Z)-Docosahexaenoyl-CoA + Acetyl-CoA <=> CoA + (6Z,9Z,12Z,15Z,18Z,21Z)-3-Oxotetracosahexaenoyl-CoA (R07937, EC 2.3.1.16). Catalysed by acetyl-CoA acyltransferase 1: MGL_3510.
5. New starting compound: (6Z,9Z,12Z,15Z,18Z)-Tetracosapentaenoyl-CoA => (2E,6Z,9Z,12Z,15Z,18Z)-Tetracosahexaenoyl-CoA. (6Z,9Z,12Z,15Z,18Z)-Tetracosapentaenoyl-CoA + Oxygen <=> (2E,6Z,9Z,12Z,15Z,18Z)-Tetracosahexaenoyl-CoA + Hydrogen peroxide (R07950, EC 1.3.3.6). Catalysed by acyl-CoA oxidase: MGL_4209.
6. (2E,6Z,9Z,12Z,15Z,18Z)-Tetracosahexaenoyl-CoA => (3R,6Z,9Z,12Z,15Z,18Z)-3-Hydroxytetracosapentaenoyl-CoA. Reaction R07951. No gene is listed for this step.
7. (3R,6Z,9Z,12Z,15Z,18Z)-3-Hydroxytetracosapentaenoyl-CoA => (6Z,9Z,12Z,15Z,18Z)-3-Oxotetracosapentaenoyl-CoA. Reaction R07952. No gene is listed for this step.
8. (6Z,9Z,12Z,15Z,18Z)-3-Oxotetracosapentaenoyl-CoA => (4Z,7Z,10Z,13Z,16Z)-Docosapentaenoyl-CoA. (4Z,7Z,10Z,13Z,16Z)-Docosapentaenoyl-CoA + Acetyl-CoA <=> CoA + (6Z,9Z,12Z,15Z,18Z)-3-Oxotetracosapentaenoyl-CoA (R07953, EC 2.3.1.16). Catalysed by acetyl-CoA acyltransferase 1: MGL_3510.

Further reactions
- 3-Oxostearoyl-CoA + NADPH + H+ => NADP+ + 3-Hydroxyoctadecanoyl-CoA. 3-Oxostearoyl-CoA + NADPH + H+ <=> 3-Hydroxyoctadecanoyl-CoA + NADP+ (R07759, EC 1.1.1.330). Catalysed by 17beta-estradiol 17-dehydrogenase / very-long-chain 3-oxoacyl-CoA reductase: MGL_1839.
- 3-Hydroxyoctadecanoyl-CoA => (2E)-Octadecenoyl-CoA. 3-Hydroxyoctadecanoyl-CoA <=> (2E)-Octadecenoyl-CoA + H2O (R07760, EC 4.2.1.134). Catalysed by very-long-chain (3R)-3-hydroxyacyl-CoA dehydratase: MGL_2260.
- NADPH + H+ + (2E)-Octadecenoyl-CoA => Stearoyl-CoA. (2E)-Octadecenoyl-CoA + NADPH + H+ <=> Stearoyl-CoA + NADP+ (R07761, EC 1.3.1.93). Catalysed by very-long-chain enoyl-CoA reductase: MGL_0166.
- Links Oleoyl-CoA and Linoleoyl-CoA. Oleoyl-CoA + 2 Ferrocytochrome b5 + Oxygen + 2 H+ <=> Linoleoyl-CoA + 2 Ferricytochrome b5 + 2 H2O (R11043, EC 1.14.19.6). Catalysed by omega-6 fatty acid desaturase / acyl-lipid omega-6 desaturase (Delta-12 desaturase): MGL_1345.

Compounds on the reference map, across all species
Palmitoyl-CoA; Arachidonate; Hexadecanoic acid; Stearoyl-CoA; Oleoyl-CoA; (9Z)-Octadecenoic acid; Oleoyl-[acyl-carrier protein]; Octadecanoic acid; Linoleate; Eicosanoyl-CoA; Linoleoyl-CoA; Arachidonyl-CoA; gamma-Linolenoyl-CoA; Dihomo-gamma-linolenate; 8,11,14-Eicosatrienoyl-CoA; Octadecanoyl-[acyl-carrier protein]; Hexadecanoyl-[acp]; Icosanoic acid; (6Z,9Z,12Z)-Octadecatrienoic acid; (9Z,12Z,15Z)-Octadecatrienoic acid; (5Z,8Z,11Z,14Z,17Z)-Icosapentaenoic acid; (4Z,7Z,10Z,13Z,16Z,19Z)-Docosahexaenoic acid; Docosanoic acid; Erucic acid; Tetracosanoic acid; (15Z)-Tetracosenoic acid; Linoleoyl-[acyl-carrier protein]; alpha-Linolenoyl-ACP; (9Z,12Z,15Z)-Octadecatrienoyl-CoA; (6Z,9Z,12Z,15Z)-Octadecatetraenoyl-CoA; (8Z,11Z,14Z,17Z)-Icosatetraenoyl-CoA; (5Z,8Z,11Z,14Z,17Z)-Icosapentaenoyl-CoA; (7Z,10Z,13Z,16Z,19Z)-Docosapentaenoyl-CoA; (9Z,12Z,15Z,18Z,21Z)-Tetracosapentaenoyl-CoA; (6Z,9Z,12Z,15Z,18Z,21Z)-Tetracosahexaenoyl-CoA; (4Z,7Z,10Z,13Z,16Z,19Z)-Docosahexaenoyl-CoA; (7Z,10Z,13Z,16Z)-Docosatetraenoyl-CoA; (9Z,12Z,15Z,18Z)-Tetracosatetraenoyl-CoA; (6Z,9Z,12Z,15Z,18Z)-Tetracosapentaenoyl-CoA; (4Z,7Z,10Z,13Z,16Z)-Docosapentaenoyl-CoA; (11Z,14Z,17Z)-Icosatrienoyl-CoA; (11Z,14Z)-Icosadienoyl-CoA; (7Z,10Z,13Z,16Z,19Z)-Docosapentaenoic acid; Icosatrienoic acid; Icosadienoic acid; Icosenoic acid; Adrenic acid; Docosanoyl-CoA; Tetracosanoyl-CoA; Icosenoyl-CoA; Docosenoyl-CoA; Tetracosenoyl-CoA; (13Z,16Z)-Docosadienoic acid; (13Z,16Z)-Docosadienoyl-CoA; Ximenoyl-CoA; Palmitoleoyl-CoA; Cerotoyl-CoA; Montanoyl-CoA; (6Z,9Z)-Octadecadienoyl-CoA; (8Z,11Z)-Icosadienoyl-CoA; (5Z,8Z,11Z)-Icosatrienoyl-CoA; (7Z,10Z,13Z)-Docosatrienoyl-CoA; Sapienoyl-CoA; cis-Vaccenoyl-CoA; Paullinoyl-CoA; (11Z,14Z,17Z,20Z,23Z)-Hexacosapentaenoyl-CoA; (13Z,16Z,19Z,22Z,25Z)-Octacosapentaenoyl-CoA; (8Z,11Z,14Z,17Z,20Z,23Z)-Hexacosahexaenoyl-CoA; (10Z,13Z,16Z,19Z,22Z,25Z)-Octacosahexaenoyl-CoA; (11Z,14Z,17Z,20Z)-Hexacosatetraenoyl-CoA; (13Z,16Z,19Z,22Z)-Octacosatetraenoyl-CoA; (8Z,11Z,14Z,17Z,20Z)-Hexacosapentaenoyl-CoA; (10Z,13Z,16Z,19Z,22Z)-Octacosapentaenoyl-CoA; (6Z,9Z)-Hexadecadienoyl-CoA
